# Nutrient uptake > phosphorus assimilation > phosphate uptake > phosphate transporter trafficking factor *(PHF1)

Organism: Solanum tuberosum
Source: MapMan bin assignment (Mercator4 v7, UniTato)

Genes assigned to this bin (2):
- Soltu.DM.11G004940
- Soltu.DM.07G016000

Identifier: 25.3.2.3
Parent bin: Nutrient uptake > phosphorus assimilation > phosphate uptake
